Organism: Anopheles sinensis. Proteins placed by automatic annotation (unreviewed entries).

Sub-pathway: dimethylallyl diphosphate from isopentenyl diphosphate
Step 1 of 1: isopentenyl-diphosphate Delta-isomerase (EC 5.3.3.2). Genes: ASIC002829 (A0A084VD35)
  isopentenyl diphosphate = dimethylallyl diphosphate [RHEA:23284]

Pathway: dimethylallyl diphosphate biosynthesis (isoprenoid biosynthesis) in Anopheles sinensis.
